EMBL GEMs Sphingomonas adhaesiva NBRC 15099: Aromatic Compounds Degradation, B Ketoadipate pathway
Organism: Sphingomonas adhaesiva NBRC 15099
9 reactions and 6 genes.
The model file names no subsystems; reactions are grouped by the subsystem or pathway that their identifiers have in BiGG, VMH, KEGG or MetaCyc, so a group may be only a fragment of its pathway.

- O2 + Catechol → 2 H+ + Cis,cis-Muconate in the cytosol. Catechol 1,2-dioxygenase; (EC 1.13.11.1), encoded by WP_066548719.1.
- H+ + Cis,cis-Muconate ⇌ Mucolactone in the cytosol. Muconate cycloisomerase (EC 5.5.1.1), encoded by WP_066548723.1.
- Mucolactone ⇌ 5-Oxo-4,5-dihydrofuran-2-acetate in the cytosol. Mucolactone isomerase (EC 5.3.3.4), encoded by WP_062126717.1.
- H2O + 5-Oxo-4,5-dihydrofuran-2-acetate → H+ + 3-Oxoadipate in the cytosol. 3-oxoadipate enol-lactone hydrolase (EC 3.1.1.24), encoded by WP_066549300.1.
- Succinyl-CoA + 3-Oxoadipate → 3-Oxoadipyl-CoA + Succinate in the cytosol. 3-oxoadipate CoA-transferase (EC 2.8.3.6), no gene assigned.
- NAD+ + Coniferol → H+ + NADH + Coniferyl aldehyde in the cytosol. Coniferyl alcohol dehydrogenase, no gene assigned.
- H2O + NAD+ + Coniferyl aldehyde → 2 H+ + NADH + Ferulate in the cytosol. Coniferyl aldehyde dehydrogenase (EC 1.2.1.68), encoded by WP_066711479.1.
- ATP + CoA + Ferulate → AMP + Diphosphate + Feruloyl-CoA in the cytosol. Feruloyl coenzyme A synthetase  AMP forming (EC 6.2.1.34), encoded by WP_066706412.1.
- H2O + Feruloyl-CoA → Acetyl-CoA + Vanillin in the cytosol. Enoyl coa hydratasealdolase (EC 4.1.2.41), no gene assigned.

Genes: WP_066548719.1, WP_066711479.1, WP_066706412.1, WP_066548723.1, WP_062126717.1, WP_066549300.1